Organism: Arthrobacter agilis. Proteins placed by automatic annotation (unreviewed entries).

Member: assimilatory sulfite reductase (ferredoxin) (EC 1.8.7.1). Genes: CVO76_03725 (A0A2L0UC96)
  hydrogen sulfide + 6 oxidized [2Fe-2S]-[ferredoxin] + 3 H2O = sulfite + 6 reduced [2Fe-2S]-[ferredoxin] + 7 H(+) [RHEA:23132]

Pathway: nitrate reduction (assimilation) (nitrogen metabolism) in Arthrobacter agilis.
